Pathway: Nicotinate and nicotinamide metabolism - Chromobacterium rhizoryzae
KEGG pathway crz00760
Organism: Chromobacterium rhizoryzae (Prokaryotes > Bacteria > Betaproteobacteria > Chromobacterium)
Projected from a reference pathway through KEGG orthologs, so not all of it need apply to this organism.
Class: Metabolism > Metabolism of cofactors and vitamins

NAD biosynthesis, aspartate => quinolinate => NAD (module M00115, complete in this genome)
(1) L-Aspartate => Iminoaspartate. L-Aspartate + Oxygen <=> Iminoaspartate + Hydrogen peroxide (R00481, EC 1.4.3.16). Catalysed by L-aspartate oxidase: D1345_02710.
(2) Iminoaspartate => Quinolinate. Quinolinate + 2 H2O + Orthophosphate <=> Iminoaspartate + Glycerone phosphate (R04292, EC 2.5.1.72). Catalysed by quinolinate synthase: nadA (D1345_03640).
(3) Quinolinate => Nicotinate D-ribonucleotide. Nicotinate D-ribonucleotide + Diphosphate + CO2 <=> Quinolinate + 5-Phospho-alpha-D-ribose 1-diphosphate (R03348, EC 2.4.2.19). Catalysed by nicotinate-nucleotide pyrophosphorylase (carboxylating): D1345_06685.
(4) Nicotinate D-ribonucleotide <=> Deamino-NAD+. ATP + Nicotinate D-ribonucleotide <=> Diphosphate + Deamino-NAD+ (R03005, EC 2.7.7.18). Catalysed by nicotinate-nucleotide adenylyltransferase: D1345_21450.
(5) Deamino-NAD+ => NAD+. ATP + Deamino-NAD+ + L-Glutamine + H2O <=> AMP + Diphosphate + NAD+ + L-Glutamate (R00257, EC 6.3.5.1). Catalysed by NAD+ synthase (glutamine-hydrolysing): D1345_07025.

Further reactions
- Succinate semialdehyde => Succinate. Succinate semialdehyde + NAD+ + H2O <=> Succinate + NADH + H+ (R00713, EC 1.2.1.16, 1.2.1.24). Catalysed by succinate-semialdehyde dehydrogenase / glutarate-semialdehyde dehydrogenase: D1345_02920; succinate-semialdehyde dehydrogenase: D1345_02305.
- Succinate semialdehyde => Succinate. Succinate semialdehyde + NADP+ + H2O <=> Succinate + NADPH + H+ (R00714, EC 1.2.1.16, 1.2.1.79). Catalysed by succinate-semialdehyde dehydrogenase / glutarate-semialdehyde dehydrogenase: D1345_02920; succinate-semialdehyde dehydrogenase: D1345_02305.
- Nicotinate D-ribonucleotide <=> Nicotinate. Nicotinate D-ribonucleotide + Diphosphate + ADP + Orthophosphate <=> Nicotinate + 5-Phospho-alpha-D-ribose 1-diphosphate + ATP + H2O + H+ (R01724, EC 6.3.4.21). Catalysed by nicotinate phosphoribosyltransferase: pncB (D1345_05080).
- Nicotinate D-ribonucleotide => Nicotinate D-ribonucleoside. Nicotinate D-ribonucleotide + H2O <=> Nicotinate D-ribonucleoside + Orthophosphate (R03346, EC 3.1.3.5). Catalysed by 5'-nucleotidase: D1345_22380; 5'-nucleotidase: D1345_14135; 5'/3'-nucleotidase: surE (D1345_03635); 5'-nucleotidase / UDP-sugar diphosphatase: D1345_06990.
- Nicotinate D-ribonucleoside <=> Nicotinate. Nicotinate D-ribonucleoside + Orthophosphate <=> Nicotinate + alpha-D-Ribose 1-phosphate + H+ (R02295, EC 2.4.2.1). Catalysed by purine-nucleoside phosphorylase: deoD (D1345_03535).
- Deamino-NAD+ => Nicotinate D-ribonucleotide. Deamino-NAD+ + H2O <=> AMP + Nicotinate D-ribonucleotide (R03004, EC 3.6.1.22). Catalysed by NAD+ diphosphatase: D1345_10770.
- Nicotinamide => Nicotinate. Nicotinamide + H2O <=> Nicotinate + Ammonia (R01268, EC 3.5.1.19). Catalysed by nicotinamidase/pyrazinamidase: D1345_17285.
- NAD+ => Nicotinamide D-ribonucleotide. NAD+ + H2O <=> AMP + Nicotinamide D-ribonucleotide (R00103, EC 3.6.1.22). Catalysed by NAD+ diphosphatase: D1345_10770.
- Nicotinamide D-ribonucleotide <=> NAD+. ATP + Nicotinamide D-ribonucleotide <=> Diphosphate + NAD+ (R00137, EC 2.7.7.18). Catalysed by nicotinate-nucleotide adenylyltransferase: D1345_21450.
- NAD+ => NADP+. ATP + NAD+ <=> ADP + NADP+ (R00104, EC 2.7.1.23). Catalysed by NAD+ kinase: D1345_09555.
- NAD+ => Nicotinamide. NAD+ + Histone N6-acetyl-L-lysine + H2O <=> Nicotinamide + Histone-L-lysine + O-Acetyl-ADP-ribose + H+ (R10633, EC 2.3.1.286). Catalysed by NAD-dependent protein deacetylase/lipoamidase: D1345_22535.
- NAD+ => Nicotinamide. NAD+ + Protein N6-acetyl-L-lysine + H2O <=> Nicotinamide + Protein lysine + O-Acetyl-ADP-ribose + H+ (R10634, EC 2.3.1.286). Catalysed by NAD-dependent protein deacetylase/lipoamidase: D1345_22535.
- NAD+ <=> NADP+. NADPH + NAD+ + H+ <=> NADP+ + NADH + H+ (R13176, EC 7.1.1.1). Catalysed by proton-translocating NAD(P)+ transhydrogenase subunit alpha: D1345_23520, D1345_23525; proton-translocating NAD(P)+ transhydrogenase subunit beta: D1345_23515.
- Nicotinamide D-ribonucleotide <=> Nicotinamide. Nicotinamide D-ribonucleotide + Diphosphate <=> Nicotinamide + 5-Phospho-alpha-D-ribose 1-diphosphate (R01271, EC 2.4.2.12). Catalysed by nicotinamide phosphoribosyltransferase: D1345_00130.
- Nicotinamide D-ribonucleotide => Nicotinate D-ribonucleotide. Nicotinamide D-ribonucleotide + H2O <=> Nicotinate D-ribonucleotide + Ammonia (R02322, EC 3.5.1.42). Catalysed by nicotinamide-nucleotide amidase: D1345_12115.
- Nicotinamide D-ribonucleotide => Nicotinamide-beta-riboside. Nicotinamide D-ribonucleotide + H2O <=> Nicotinamide-beta-riboside + Orthophosphate (R02323, EC 3.1.3.5). Catalysed by 5'-nucleotidase: D1345_22380; 5'-nucleotidase: D1345_14135; 5'/3'-nucleotidase: surE; 5'-nucleotidase / UDP-sugar diphosphatase: D1345_06990.
- Nicotinamide-beta-riboside <=> Nicotinamide. Nicotinamide-beta-riboside + Orthophosphate <=> Nicotinamide + alpha-D-Ribose 1-phosphate (R02294, EC 2.4.2.1). Catalysed by purine-nucleoside phosphorylase: deoD.

Modules complete in this genome
- NAD biosynthesis, aspartate => quinolinate => NAD (M00115)
